Pathway: D-Amino acid metabolism - Enterococcus saigonensis
KEGG pathway esg00470
Organism: Enterococcus saigonensis (Prokaryotes > Bacteria > Bacilli > Enterococcus)
Derived from the reference map by orthology, which does not show that the pathway is active here.
Class: Metabolism > Metabolism of other amino acids

Reactions
* L-Alanine <=> D-Alanine (R00401, EC 5.1.1.1). Catalysed by alanine racemase: alr (EsVE80_20800).
* D-Alanine => D-Alanyl-D-alanine. ATP + 2 D-Alanine <=> ADP + Orthophosphate + D-Alanyl-D-alanine (R01150, EC 6.3.2.4). Catalysed by D-alanine-D-alanine ligase: ddlA (EsVE80_20840).
* D-Alanine => O-D-Alanyl-poly(ribitol phosphate). ATP + D-Alanine + Poly(ribitol phosphate) <=> AMP + Diphosphate + O-D-Alanyl-poly(ribitol phosphate) (R02718, EC 6.1.1.13). Catalysed by D-alanine--poly(phosphoribitol) ligase subunit 1: dltA (EsVE80_07800); D-alanine--poly(phosphoribitol) ligase subunit 2: dltC (EsVE80_07820).
* L-Aspartate <=> D-Aspartate (R00491, EC 5.1.1.13). Catalysed by aspartate racemase: racX (EsVE80_13500).
* D-Glutamine => D-Glutamate. D-Glutamine + H2O <=> D-Glutamate + Ammonia (R01579, EC 3.5.1.2). Catalysed by phosphoribosylformylglycinamidine synthase subunit PurQ / glutaminase: purQ (EsVE80_15170).
* D-Glutamate => UDP-N-acetylmuramoyl-L-alanyl-D-glutamate. ATP + UDP-N-acetylmuramoyl-L-alanine + D-Glutamate <=> ADP + Orthophosphate + UDP-N-acetylmuramoyl-L-alanyl-D-glutamate (R02783, EC 6.3.2.9). Catalysed by UDP-N-acetylmuramoylalanine--D-glutamate ligase: murD (EsVE80_08350).
* L-Glutamate <=> D-Glutamate (R00260, EC 5.1.1.3). Catalysed by glutamate racemase: murI (EsVE80_13810).
* LL-2,6-Diaminoheptanedioate <=> meso-2,6-Diaminoheptanedioate (R02735, EC 5.1.1.7). Catalysed by diaminopimelate epimerase: EsVE80_05630.
* meso-2,6-Diaminoheptanedioate => L-Lysine. meso-2,6-Diaminoheptanedioate <=> L-Lysine + CO2 (R00451, EC 4.1.1.20). Catalysed by diaminopimelate decarboxylase: lysA (EsVE80_05620).

Compounds on the reference map, across all species
Pyruvate; L-Glutamate; 2-Oxoglutarate; Oxaloacetate; Glycine; L-Alanine; L-Lysine; L-Aspartate; L-Arginine; L-Glutamine; L-Serine; L-Methionine; L-Ornithine; L-Phenylalanine; Acetaldehyde; L-Cysteine; D-Alanine; Putrescine; L-Histidine; L-Proline; Phenylpyruvate; L-Threonine; D-Glutamate; D-Aspartate; 5-Aminopentanoate; 2,5-Dioxopentanoate; D-Ornithine; N-Acetyl-L-glutamate; LL-2,6-Diaminoheptanedioate; meso-2,6-Diaminoheptanedioate; UDP-N-acetylmuramoyl-L-alanyl-D-glutamate; D-Lysine; D-Serine; D-Proline; D-Arginine; D-Cysteine; D-Glutamine; D-Threonine; D-Methionine; D-Alanyl-D-alanine; 5-Amino-2-oxopentanoic acid; Hydroxyproline; 4-Methylthio-2-oxobutanoic acid; Bacitracin; Cadaverine; D-Lombricine; 5-Oxo-D-proline; D-Phenylalanine; N-Phospho-D-lombricine; 6-Amino-2-oxohexanoate; 2-Amino-4-oxopentanoic acid; cis-4-Hydroxy-D-proline; 1-Pyrroline-2-carboxylate; 5-Guanidino-2-oxopentanoate; 5-D-Glutamyl-D-glutamyl-peptide; (2R,4S)-2,4-Diaminopentanoate; O-D-Alanyl-poly(ribitol phosphate); 1-Pyrroline-4-hydroxy-2-carboxylate; D-Alanyl-alanyl-poly(glycerolphosphate); (2R,5S)-2,5-Diaminohexanoate; N-Acetyl-D-phenylalanine; 2-Amino-5-oxohexanoate; Linatine; 2-Oxo-4-hydroxy-5-aminovalerate; Pyrrole-2-carboxylate; D-Histidine; Staphylopine; (2S)-2-Amino-4-{[(1R)-1-carboxy-2-(1H-imidazol-4-yl)ethyl]amino}butanoate; N-Acetyl-D-glutamate

Related pathways
* Glycolysis / Gluconeogenesis; Citrate cycle (TCA cycle); Alanine, aspartate and glutamate metabolism; Glycine, serine and threonine metabolism; Cysteine and methionine metabolism; Lysine biosynthesis; Lysine degradation; Arginine and proline metabolism; Histidine metabolism; Peptidoglycan biosynthesis; Pyruvate metabolism
